Isoprenoid biosynthesis in Paracidovorax avenae ATCC 19860

Genome GCF_000176855.2 (Betaproteobacteria); 11 of 18 orthologous groups present.

- GlpA, Glycerol-3-phosphate dehydrogenase (COG0578; EC 1.1.5.3): ACAV_RS02825 (WP_013593069.1, 530 aa)
- GpsA, Glycerol-3-phosphate dehydrogenase (COG0240; EC 1.1.1.94): ACAV_RS18640 (WP_013596132.1, 342 aa)
- Idi, Isopentenyldiphosphate isomerase (COG1443; EC 5.3.3.2): ACAV_RS16630 (WP_013595742.1, 275 aa)
- LldD, Isopentenyl-diphosphate delta-isomerase (COG1304; EC 5.3.3.2): ACAV_RS02420 (WP_013592991.1, 399 aa), ACAV_RS15870 (WP_013595593.1, 386 aa), ACAV_RS16890 (WP_013595797.1, 378 aa)
- Dxr, 1-deoxy-D-xylulose 5-phosphate reductoisomerase (COG0743; EC 1.1.1.267): ACAV_RS08730 (WP_013594203.1, 392 aa)
- IspA, Geranylgeranyl pyrophosphate synthase (COG0142; EC 2.5.1.10): ACAV_RS15585 (WP_013595536.1, 306 aa), ACAV_RS17800 (WP_013595976.1, 326 aa)
- IspD, 2-C-methyl-D-erythritol 4-phosphate cytidylyltransferase (COG1211; EC 2.7.7.60): ACAV_RS08025 (WP_041829063.1, 274 aa)
- IspE, 4-diphosphocytidyl-2-C-methyl-D-erythritol 2-phosphate synthase (COG1947; EC 2.7.1.148): ACAV_RS17445 (WP_013595908.1, 285 aa)
- IspF, 2-C-methyl-D-erythritol 2,4-cyclodiphosphate synthase (COG0245; EC 4.6.1.12): ACAV_RS08030 (WP_013594071.1, 165 aa)
- IspG, 4-hydroxy-3-methylbut-2-enyl diphosphate synthase IspG/GcpE (COG0821; EC 1.17.7.1;EC 1.17.7.3): ACAV_RS07160 (WP_174270293.1, 414 aa)
- IspH, 4-Hydroxy-3-methylbut-2-enyl diphosphate reductase IspH (COG0761; EC 1.17.7.4): ACAV_RS18390 (WP_013596083.1, 332 aa)
Not found in this genome: DAK1 (COG2376), GldA (COG0371), PksG (COG3425), HMG1 (COG1257), ERG12 (COG1577), ERG8 (COG3890), MVD1 (COG3407)
